Proline Metabolism (SMP0382856, PW390968)

Organism: Bacteroides clarus YIT 12056
Category: Metabolite Pathway / Metabolic
Propagated by homology from SMP0000815

Reactions among these elements:
1. L-Glutamic γ-semialdehyde <=> 1-Pyrroline-5-carboxylic acid
2. 1-Pyrroline-5-carboxylic acid + Hydrogen Ion + NADPH => NADP + L-Proline; catalyst: pyrroline-5-carboxylate reductase, Pyrroline-5-carboxylate reductase

Compounds and other labels in the diagram:
1-Pyrroline-5-carboxylic acid; L-Glutamic acid; L-Glutamic acid 5-phosphate; L-Glutamic γ-semialdehyde; L-Proline; NAD; NADH; NADP; NADPH; Phosphate; Protein; Ubiquinol-1; Ubiquinone-1

Description:
The creation of L-proline in E. coli starts with L-glutamic acid being phosphorylated through an ATP driven glutamate 5-kinase resulting in a L-glutamic acid 5-phosphate. This compound is then reduced through an NADPH driven gamma glutamyl phosphate reductase resulting in the release of a phosphate, an NADP and a L-glutamic gamma-semialdehyde. L-glutamic gamma-semialdehyde is dehydrated spontaneously, resulting in a release of water,hydrogen ion and 1-Pyrroline-5-carboxylic acid. The latter compound is reduced by an NADPH driven pyrroline-5-carboxylate reductase which is then reduced to L-proline. L-proline works as a repressor of the pyrroline-5-carboxylate reductase enzyme and glutamate 5-kinase. Three genetic loci, proA, proB and proC control the biosynthesis of L-proline in E. coli.The pathway begins with a reaction that is catalyzed by γ-glutamyl kinase, which is encoded by proB. Next, NADPH-dependent reduction of γ-glutamyl phosphate to glutamate-5-semialdehyde, occurs through catalyzation by glutamate-5-semialdehyde dehydrogenase, encoded by proA. Following this, both enzymes join together in a multimeric bi-functional enzyme complex called γ-glutamyl kinase-GP-reductase multienzyme complex. This formation is thought to protect the highly labile glutamyl phosphate from the antagonistic nucleophilic and aqueous environment found in the cell. Finally, NADPH-dependent pyrroline-5-carboxylate reductase encoded by proC catalyzes the reduction of pyrroline 5-carboxylate into L-proline. Proline is metabolized in E. coli by returning to the form of L-glutamate, which is then degraded to α-ketoglutarate,which serves as an intermediary of the TCA cycle. Interestingly enough, L-glutamate, the obligate intermediate of the proline degradation pathway, is not able to serve as an outright source of carbon and energy for E. coli, because the rate at which glutamate transport supplies exogenous glutamate is not adequate. The process by which proline is turned into L-glutamate starts with L-proline interacting with ubiquinone through a bifunctional protein putA resulting in an ubiquinol, a hydrogen ion and a 1-pyrroline-5-carboxylic acid. The latter compound is then hydrated spontaneously resulting in a L-glutamic gamma-semialdehyde. This compound is then processed by interacting with water through an NAD driven bifunctional protein putA resulting in a hydrogen ion, NADH and L-glutamic acid.